allantoin degradation to ureidoglycolate II (ammonia producing)

Organism: Musa balbisiana
Source: MbalbisianaCyc enzyme list, placed on PMN pathways by enzyme name (computationally predicted pathway/genome database)

Reactions in order:
1. (S)-(+)-allantoin [out] + H+ [out] => (S)-(+)-allantoin [in] + H+ [in] (TRANS-RXN0-444; location: inner membrane (sensu Gram-negative Bacteria))
   no enzyme is linked to this step in the database
2. (S)-(+)-allantoin + H2O => H+ + allantoate (EC 3.5.2.5; ALLANTOINASE-RXN)
   enzyme: allantoinase, encoded by ITC1587_BCHRUN_RANDOM_G34929, ITC1587_BCHRUN_RANDOM_G34932
3. 2 H+ + allantoate + H2O => (S)-ureidoglycine + ammonium + CO2 (EC 3.5.3.9; ALLANTOATE-DEIMINASE-RXN)
   enzyme: allantoate amidohydrolase, encoded by ITC1587_BCHR7_G18873
4. (S)-ureidoglycine + H2O => (S)-ureidoglycolate + ammonium (EC 3.5.3.26; URUR-RXN)
   no enzyme is linked to this step in the database

Genes (3): ITC1587_BCHRUN_RANDOM_G34929, ITC1587_BCHRUN_RANDOM_G34932, ITC1587_BCHR7_G18873

Identifier: PWY-5698
Pathway class: Allantoin Degradation
Part of: allantoin degradation to glyoxylate II
Evidence in the reference record: experimental

Summary (from the reference record of this pathway):
Many organisms that degrade (S)-(+)-allantoin do so with the concomitant production of ammonia. There are two steps in which ammonia can form during allantoin degradation, and the first of them is the conversion of allantoate to (S)-ureidoglycolate by the enzyme allantoate amidohydrolase, which occurs via the intermediate a (-)-ureidoglycine. Other organisms can perform this conversion in a single step with production of urea (see allantoin degradation to ureidoglycolate I (urea producing)).
